Organism: Mus musculus
Source: Rat Genome Database disease ontology annotations
Evidence codes: ISO sequence orthology

Genes annotated directly (1):
- Myrf (myelin regulatory factor): ISO from CTD; ISO from ClinVar; ISO from OMIM

Disease: Nanophthalmos 1
Identifier: DOID:9000486
Synonyms: Nanophthalmia 1; Nanophthalmos with High Hyperopia and Angle-Closure Glaucoma; NNO1
Parent terms: is a nanophthalmos; is a angle-closure glaucoma; is a High Hyperopia
